Organism: Populus trichocarpa
Source: MapMan bin assignment (PLAZA 5.0)

Genes assigned to this bin (5):
- LOC18100065 (uncharacterized LOC18100065)
- LOC18106822 (polyadenylation and cleavage factor homolog 1)
- LOC7479082 (polyadenylation and cleavage factor homolog 4)
- LOC7485427 (polyadenylation and cleavage factor homolog 4)
- LOC7491724 (uncharacterized LOC7491724)

MapMan bin: RNA processing > RNA 3'-end processing > mRNA polyadenylation > Cleavage Factor II (CF-IIm) complex > component Pcf11
Identifier: 16.3.1.5.2
Parent bin: RNA processing > RNA 3'-end processing > mRNA polyadenylation > Cleavage Factor II (CF-IIm) complex
